Glycine cleavage in Geomonas paludis RG22

Genome GCF_023221575.1 (Thermodesulfobacteriota); 5 of 5 orthologous groups present.

- GcvP1, Glycine cleavage system protein P (pyridoxal-binding), N-terminal domain (COG0403; EC 1.4.4.2): M1B72_RS19765 (WP_183345110.1, 445 aa)
  N(6)-[(R)-lipoyl]-L-lysyl-[glycine-cleavage complex H protein] + glycine + H(+) = N(6)-[(R)-S(8)-aminomethyldihydrolipoyl]-L-lysyl-[glycine-cleavage complex H protein] + CO2
- GcvP2, Glycine cleavage system protein P (pyridoxal-binding), C-terminal domain (COG1003; EC 1.4.4.2): M1B72_RS19760 (WP_248646768.1, 479 aa)
  N(6)-[(R)-lipoyl]-L-lysyl-[glycine-cleavage complex H protein] + glycine + H(+) = N(6)-[(R)-S(8)-aminomethyldihydrolipoyl]-L-lysyl-[glycine-cleavage complex H protein] + CO2
- GcvT, Glycine cleavage system protein T (aminomethyltransferase) (COG0404; EC 2.1.2.10): M1B72_RS19775 (WP_183345106.1, 363 aa)
  N(6)-[(R)-S(8)-aminomethyldihydrolipoyl]-L-lysyl-[protein] + (6S)-5,6,7,8-tetrahydrofolate = N(6)-[(R)-dihydrolipoyl]-L-lysyl-[protein] + (6R)-5,10-methylene-5,6,7,8-tetrahydrofolate + NH4(+)
- GcvH, Glycine cleavage system protein H (lipoate-binding) (COG0509): M1B72_RS07705 (WP_183346711.1, 129 aa), M1B72_RS19770 (WP_183345108.1, 123 aa)
- Lpd, Dihydrolipoyl dehydrogenase (COG1249; EC 1.8.1.4): M1B72_RS18140 (WP_183345723.1, 468 aa), M1B72_RS18485 (WP_248646709.1, 468 aa), M1B72_RS19455 (WP_246404554.1, 509 aa)
  N(6)-[(R)-dihydrolipoyl]-L-lysyl-[protein] + NAD(+) = N(6)-[(R)-lipoyl]-L-lysyl-[protein] + NADH + H(+)
